Organism: Delftia acidovorans SPH-1. Proteins placed by automatic annotation (unreviewed entries).

Sub-pathway: alpha-ribazole from 5,6-dimethylbenzimidazole
Step 1 of 2: nicotinate-nucleotide--dimethylbenzimidazole phosphoribosyltransferase (EC 2.4.2.21). Genes: cobT (Daci_2816, A9BVU1)
  5,6-dimethylbenzimidazole + nicotinate beta-D-ribonucleotide = alpha-ribazole 5'-phosphate + nicotinate + H(+) [RHEA:11196]

Pathway: alpha-ribazole biosynthesis (nucleoside biosynthesis) in Delftia acidovorans SPH-1.
